Organism: Asparagus officinalis
Source: MapMan bin assignment (PLAZA 5.0)

Genes assigned to this bin (2):
- evm.TU.AsparagusV1_04.2151.V1.1
- evm.TU.AsparagusV1_01.1119.V1.1

MapMan bin: External stimuli response > toxic compounds > arsenic > arsenate reductase (HAC)
Identifier: 26.7.2.2
Parent bin: External stimuli response > toxic compounds > arsenic
